Organism: Permianibacter aggregans. Proteins placed by automatic annotation (unreviewed entries).

Member: 6-carboxytetrahydropterin synthase (EC 4.1.2.50). Genes: EV696_11920 (A0A4R6UGV0)
  7,8-dihydroneopterin 3'-triphosphate + H2O = 6-carboxy-5,6,7,8-tetrahydropterin + triphosphate + acetaldehyde + 2 H(+) [RHEA:27966]
Member: 7-carboxy-7-deazaguanine synthase (EC 4.3.99.3). Genes: queE (EV696_108134, A0A4R6UX36)
  6-carboxy-5,6,7,8-tetrahydropterin + H(+) = 7-carboxy-7-carbaguanine + NH4(+) [RHEA:27974]
Member: 7-cyano-7-deazaguanine synthase (EC 6.3.4.20). Genes: queC (EV696_108135, A0A4R6US68)
  7-carboxy-7-carbaguanine + NH4(+) + 2 ATP = 7-cyano-7-carbaguanine + 2 AMP + 2 diphosphate + 2 H(+) [RHEA:27982]

Pathway: 7-cyano-7-deazaguanine biosynthesis (purine metabolism) in Permianibacter aggregans.
